# Cell wall organisation > hemicellulose > xyloglucan

Organism: Citrus clementina
Source: MapMan bin assignment (PLAZA 5.0)

Cell wall organisation > hemicellulose > xyloglucan > biosynthesis (14):
Ciclev10033742m.g LOC18040583 LOC18047294 LOC18040208 Ciclev10003626m.g LOC18032669 LOC18044061 LOC18053948 LOC18050563 LOC18040585 LOC18048450 LOC18033075 LOC18040603 LOC18048608

Cell wall organisation > hemicellulose > xyloglucan > modification and degradation (14):
- Ciclev10001712m.g
- Ciclev10031753m.g
- LOC18034104 (xyloglucan endotransglucosylase/hydrolase protein 31)
- LOC18034174 (alpha-L-fucosidase 2)
- LOC18034407 (alpha-L-fucosidase 2)
- LOC18038347 (uncharacterized LOC18038347)
- LOC18039349 (probable xyloglucan endotransglucosylase/hydrolase protein 32)
- LOC18042413 (esterase)
- LOC18042860 (beta-galactosidase 10)
- LOC18043711 (alpha-xylosidase 1)
- LOC18044440 (uncharacterized LOC18044440)
- LOC18045701 (protein ALTERED XYLOGLUCAN 4)
- LOC18048005 (beta-galactosidase 10)
- LOC18051695 (alpha-glucosidase)

Identifier: 21.2.1
Parent bin: Cell wall organisation > hemicellulose
Child terms with annotated genes: Cell wall organisation > hemicellulose > xyloglucan > biosynthesis (14); Cell wall organisation > hemicellulose > xyloglucan > modification and degradation (14)
